Organism: Neomonachus schauinslandi. Proteins placed by automatic annotation (unreviewed entries).

Sub-pathway: D-glyceraldehyde 3-phosphate and glycerone phosphate from D-glucose
Step 1 of 4: hexokinase (EC 2.7.1.1); glucokinase (EC 2.7.1.2). Genes: HK2 (A0A2Y9HTM5), HKDC1 (A0A2Y9HV20), HK1 (A0A2Y9HWE4), HK3 (A0A2Y9HYF2)
  D-glucose + ATP = D-glucose 6-phosphate + ADP + H(+) [RHEA:17825]
  a D-hexose + ATP = a D-hexose 6-phosphate + ADP + H(+) [RHEA:22740]
  D-fructose + ATP = D-fructose 6-phosphate + ADP + H(+) [RHEA:16125]
Step 1 of 4: hexokinase (EC 2.7.1.1); glucokinase (EC 2.7.1.2); mannokinase (EC 2.7.1.7). Genes: GCK (A0A2Y9I688)
  D-glucose + ATP = D-glucose 6-phosphate + ADP + H(+) [RHEA:17825]
  a D-hexose + ATP = a D-hexose 6-phosphate + ADP + H(+) [RHEA:22740]
  D-fructose + ATP = D-fructose 6-phosphate + ADP + H(+) [RHEA:16125]
  D-mannose + ATP = D-mannose 6-phosphate + ADP + H(+) [RHEA:11028]
Step 2 of 4: glucose-6-phosphate isomerase (EC 5.3.1.9). Genes: GPI (A0A2Y9I5E9)
  alpha-D-glucose 6-phosphate = beta-D-fructose 6-phosphate [RHEA:11816]
Step 3 of 4: 6-phosphofructokinase (EC 2.7.1.11). Genes: LOC110581150 (A0A2Y9H4M1), PFKM (A0A2Y9I936), PFKL (A0A8M1MRC6)
  beta-D-fructose 6-phosphate + ATP = beta-D-fructose 1,6-bisphosphate + ADP + H(+) [RHEA:16109]
Step 4 of 4: fructose-bisphosphate aldolase (EC 4.1.2.13). Genes: ALDOC (A0A8M1MWX2)
  beta-D-fructose 1,6-bisphosphate = D-glyceraldehyde 3-phosphate + dihydroxyacetone phosphate [RHEA:14729]
Step 4 of 4: fructose-bisphosphate aldolase (EC 4.1.2.13). Genes: ALDOB (A0A2Y9HCW4), ALDOA (A0A2Y9I3X9)
  beta-D-fructose 1,6-bisphosphate = D-glyceraldehyde 3-phosphate + dihydroxyacetone phosphate [RHEA:14729]
  beta-D-fructose 1-phosphate = D-glyceraldehyde + dihydroxyacetone phosphate [RHEA:30851]

Sub-pathway: D-glyceraldehyde 3-phosphate from glycerone phosphate
Step 1 of 1: triose-phosphate isomerase (EC 5.3.1.1); methylglyoxal synthase (EC 4.2.3.3). Genes: TPI1 (A0A2Y9H499)
  D-glyceraldehyde 3-phosphate = dihydroxyacetone phosphate [RHEA:18585]
  dihydroxyacetone phosphate = methylglyoxal + phosphate [RHEA:17937]

Sub-pathway: pyruvate from D-glyceraldehyde 3-phosphate
Step 1 of 5: glyceraldehyde-3-phosphate dehydrogenase (phosphorylating) (EC 1.2.1.12); glyceraldehyde-3-phosphate dehydrogenase (NAD(P)(+)) (phosphorylating) (EC 1.2.1.59). Genes: GAPDHS (A0A2Y9HXY7)
  D-glyceraldehyde 3-phosphate + phosphate + NAD(+) = (2R)-3-phospho-glyceroyl phosphate + NADH + H(+) [RHEA:10300]
Step 1 of 5: glyceraldehyde-3-phosphate dehydrogenase (phosphorylating) (EC 1.2.1.12); glyceraldehyde-3-phosphate dehydrogenase (NAD(P)(+)) (phosphorylating) (EC 1.2.1.59). Genes: LOC110576815 (A0A2Y9GR56), LOC110569916 (A0A2Y9H9N9), LOC123323281 (A0A8M1M4J2)
  D-glyceraldehyde 3-phosphate + phosphate + NAD(+) = (2R)-3-phospho-glyceroyl phosphate + NADH + H(+) [RHEA:10300]
  S-nitroso-L-cysteinyl-[GAPDH] + L-cysteinyl-[protein] = L-cysteinyl-[GAPDH] + S-nitroso-L-cysteinyl-[protein] [RHEA:66684]
Step 2 of 5: phosphoglycerate kinase (EC 2.7.2.3). Genes: PGK2 (A0A2Y9HDM7)
  (2R)-3-phosphoglycerate + ATP = (2R)-3-phospho-glyceroyl phosphate + ADP [RHEA:14801]
Step 2 of 5: phosphoglycerate kinase (EC 2.7.2.3); non-specific serine/threonine protein kinase (EC 2.7.11.1). Genes: PGK1 (A0A2Y9G6Q5)
  (2R)-3-phosphoglycerate + ATP = (2R)-3-phospho-glyceroyl phosphate + ADP [RHEA:14801]
  L-seryl-[protein] + ATP = O-phospho-L-seryl-[protein] + ADP + H(+) [RHEA:17989]
Step 4 of 5: phosphopyruvate hydratase (EC 4.2.1.11). Genes: ENO1 (A0A2Y9GP72), ENO3 (A0A2Y9HFA4), ENO4 (A0A2Y9HV57)
  (2R)-2-phosphoglycerate = phosphoenolpyruvate + H2O [RHEA:10164]
Step 5 of 5: pyruvate kinase (EC 2.7.1.40). Genes: PKLR (A0A2Y9GIJ7), PKM (A0A2Y9HD86)
  pyruvate + ATP = phosphoenolpyruvate + ADP + H(+) [RHEA:18157]

Not placed at a step:
Other members. Genes: ENO2 (A0A2Y9HAA3)

Pathway: glycolysis (carbohydrate degradation) in Neomonachus schauinslandi.
